Pathway: Riboflavin metabolism - Paucilactobacillus oligofermentans
KEGG pathway lol00740
Organism: Paucilactobacillus oligofermentans (Prokaryotes > Bacteria > Bacilli > Paucilactobacillus)
Derived from the reference map by orthology, which does not show that the pathway is active here.
Class: Metabolism > Metabolism of cofactors and vitamins

[Reactions]
- 5-Amino-6-(5'-phospho-D-ribitylamino)uracil => 5-Amino-6-(1-D-ribitylamino)uracil. 5-Amino-6-(5'-phospho-D-ribitylamino)uracil + H2O <=> 5-Amino-6-(1-D-ribitylamino)uracil + Orthophosphate (R07280, EC 3.1.3.104). Catalysed by 5-amino-6-(5-phospho-D-ribitylamino)uracil phosphatase: LACOL_0893.
- Riboflavin => FMN. ATP + Riboflavin <=> ADP + FMN (R00549, EC 2.7.1.26). Catalysed by riboflavin kinase / FMN adenylyltransferase: ribC (LACOL_1058).
- FMN => FAD. ATP + FMN <=> Diphosphate + FAD (R00161, EC 2.7.7.2). Catalysed by riboflavin kinase / FMN adenylyltransferase: ribC.
- Dimethylallyl diphosphate => Dimethylallyl phosphate. Dimethylallyl diphosphate + H2O <=> Dimethylallyl phosphate + Orthophosphate (R12896, EC 3.6.1.-). Catalysed by ADP-ribose diphosphatase: LACOL_1173.
- Prenol => Dimethylallyl phosphate. Prenol + ATP <=> Dimethylallyl phosphate + ADP (R12897, EC 2.7.1.-). Catalysed by hydroxyethylthiazole kinase: LACOL_1642.

[Other genes on the map]
- LACOL_0523: Nitroreductase
